sucrose degradation II (sucrose synthase)

Organism: Zea mays Oh43
Source: MaizeGDB_E2P2_Oh43 E2P2 pathway table (computationally predicted pathway/genome database)

Reaction steps:
1. sucrose + UDP + H+ => UDP-α-D-glucose + β-D-fructofuranose (EC 2.4.1.13; SUCROSE-SYNTHASE-RXN)
   enzyme: sucrose synthase, encoded by Zm00039ab016710, Zm00039ab163440, Zm00039ab179640, Zm00039ab194740, Zm00039ab227330, Zm00039ab233410, Zm00039ab247500, Zm00039ab348550, Zm00039ab359440, Zm00039ab381950, Zm00039ab400690, Zm00039ab420110
2. UDP-α-D-glucose + diphosphate <=> α-D-glucopyranose 1-phosphate + UTP + H+ (EC 2.7.7.64, 2.7.7.9; GLUC1PURIDYLTRANS-RXN)
   enzyme: UTP-monosaccharide-1-phosphate uridylyltransferase, encoded by Zm00039ab231560, Zm00039ab242010, Zm00039ab242020, Zm00039ab277910
3. α-D-glucopyranose 1-phosphate <=> D-glucopyranose 6-phosphate (EC 5.4.2.2; PHOSPHOGLUCMUT-RXN)
   enzyme: phosphoglucomutase (alpha-D-glucose-1,6-bisphosphate-dependent), encoded by Zm00039ab037780, Zm00039ab055560, Zm00039ab110850, Zm00039ab161620, Zm00039ab221100, Zm00039ab279590, Zm00039ab279650, Zm00039ab312420, Zm00039ab315150, Zm00039ab374180, Zm00039ab448110, Zm00039ab448120, Zm00039ab448130
4. α-D-glucose 6-phosphate <=> β-D-fructofuranose 6-phosphate (EC 5.3.1.9; PGLUCISOM-RXN)
   enzyme: glucose-6-phosphate isomerase, encoded by Zm00039ab059740, Zm00039ab101370, Zm00039ab322150
5. β-D-fructofuranose + ATP => H+ + β-D-fructofuranose 6-phosphate + ADP (EC 2.7.1.4; FRUCTOKINASE-RXN)
   enzyme: fructokinase, encoded by Zm00039ab050510, Zm00039ab146470, Zm00039ab149340, Zm00039ab266330, Zm00039ab373790, Zm00039ab380090, Zm00039ab411560
   follows step 1

Genes (39): Zm00039ab016710, Zm00039ab163440, Zm00039ab179640, Zm00039ab194740, Zm00039ab227330, Zm00039ab233410, Zm00039ab247500, Zm00039ab348550, Zm00039ab359440, Zm00039ab381950, Zm00039ab400690, Zm00039ab420110, Zm00039ab231560, Zm00039ab242010, Zm00039ab242020, Zm00039ab277910, Zm00039ab037780, Zm00039ab055560, Zm00039ab110850, Zm00039ab161620, Zm00039ab221100, Zm00039ab279590, Zm00039ab279650, Zm00039ab312420, Zm00039ab315150, Zm00039ab374180, Zm00039ab448110, Zm00039ab448120, Zm00039ab448130, Zm00039ab059740, Zm00039ab101370, Zm00039ab322150, Zm00039ab050510, Zm00039ab146470, Zm00039ab149340, Zm00039ab266330, Zm00039ab373790, Zm00039ab380090, Zm00039ab411560

Identifier: PWY-3801
Pathway class: Sucrose Degradation
Linked pathways: β-D-fructofuranose 6-phosphate -> glycolysis II (from fructose 6-phosphate)
Expected taxonomic range: Cyanobacteriota; Viridiplantae
Evidence in the reference record: experimental

Summary (from the reference record of this pathway):
Oxygen deprivation is a primary stress in plants subjected to flooding. Under low oxygen tensions, plants modify several aspects of their metabolism, in particular by shifting from respiratory to fermentative energy production. Increased activity of the ethanol fermentation pathway from pyruvate allows reoxidation of NADH produced in glycolysis, thus enabling the plant to generate ATP independent of oxidative phosphorylation [PMID 11787018]. Anaerobic treatment of maize seedling was shown to drastically alter the profile of total protein synthesis. In an anaerobic environment 20 proteins, which account for more than 70% of the total translation, are selectively synthesized [PMID 7418006]. Most of the anaerobic proteins identified were found to be enzymes of glycolysis or sugar-phosphate metabolism: sucrose synthase, aldolase, pyruvate decarboxylase, enolase, glucose-6-phosphate isomerase, glyceraldehyde-3-phosphate dehydrogenase, alcohol dehydrogenase [PMID 12509333]. Under anaerobic conditions, sucrose is mobilized from several other pathways to enter glycolysis via its conversion to glucose and fructose. Whereas in an aerobic environment the end-product of glycolysis: pyruvate, is metabolized into acetyl-CoA and carbon dioxide, under anaerobic conditions, pyruvate is metabolized to form either lactate or ethanol. Evidence suggests that the reduction of pyruvate to lactate by lactate dehydrogenase is a minor pathway. Indeed, the lowering of pH concomitant to lactate accumulation is likely to switch off lactate production whilst activating pyruvate decarboxylase involved in the conversion of pyruvate to acetaldehyde, in turn metabolized to ethanol by alcohol dehydrogenase.
